Organism: Heterocephalus glaber
Source: Rat Genome Database Pathway Ontology annotations
Evidence codes: ISO sequence orthology

Genes annotated directly (13):
- Ddx39b (DExD-box helicase 39B): ISO PMID:22178508
- Alyref (Aly/REF export factor): ISO PMID:22178508
- Thoc2 (THO complex subunit 2): ISO PMID:22178508
- Ddx19b (DEAD-box helicase 19B): ISO PMID:23583578
- Nxt1 (nuclear transport factor 2 like export factor 1): ISO PMID:23583578
- Thoc7 (THO complex subunit 7): ISO PMID:22178508
- Thoc5 (THO complex subunit 5): ISO PMID:22178508
- Sarnp (SAP domain containing ribonucleoprotein): ISO PMID:22178508
- Gle1 (GLE1 RNA export mediator): ISO PMID:23583578
- Thoc1 (THO complex subunit 1): ISO PMID:22178508
- Thoc6 (THO complex subunit 6): ISO PMID:22178508
- Nup214 (nucleoporin 214): ISO PMID:23583578
- Nxf1 (nuclear RNA export factor 1): ISO PMID:23583578

Pathway: NXF1-NXT1 export pathway
The NXF1-NXT export pathway is involved in the trafficking of bulk mRNA. It is dependent upon the TREX/THO complex for receptor recruitment to the cargo.
Identifier: PW:0001625
Parent terms: is a mRNA nuclear export pathway
